A KEGG organism pathway
Organism: Paenibacillus borealis (Prokaryotes > Bacteria > Bacilli > Paenibacillus)
Genes are placed on KEGG's reference pathway by orthology. The organism may not use every step.

Reactions
- Phenol => 4-Hydroxybenzoate. 4-Hydroxybenzoate <=> Phenol + CO2 (R01238, EC 4.1.1.61). Catalysed by 4-hydroxybenzoate decarboxylase subunit C: PBOR_30165.
- Benzamide => Benzoate. Benzamide + H2O <=> Benzoate + Ammonia (R05590, EC 3.5.1.4). Catalysed by amidase: PBOR_05065, PBOR_07965, PBOR_08270, PBOR_08505, PBOR_09760, PBOR_16350.

The pathway described above: Aminobenzoate degradation - Paenibacillus borealis
KEGG pathway pbd00627
Class: Metabolism > Xenobiotics biodegradation and metabolism
